# Glycerophospholipid metabolism - Erigeron canadensis (horseweed)
KEGG pathway ecad00564
Organism: Erigeron canadensis (horseweed) (Eukaryotes > Plants > Eudicots > Daisy family)
Projected from a reference pathway through KEGG orthologs, so not all of it need apply to this organism.
Class: Metabolism > Lipid metabolism

[Reactions]
- Phosphatidate => 1,2-Diacyl-sn-glycerol. Phosphatidate + H2O <=> 1,2-Diacyl-sn-glycerol + Orthophosphate (R02239, EC 3.1.3.4). Catalysed by phosphatidate phosphatase LPIN: 122581913, 122586596, 122607891; diacylglycerol diphosphate phosphatase / phosphatidate phosphatase: 122578917, 122585025, 122589788, 122589993, 122596232, 122604678.
- 1,2-Diacyl-sn-glycerol => Phosphatidate. ATP + 1,2-Diacyl-sn-glycerol <=> ADP + Phosphatidate (R02240, EC 2.7.1.107). Catalysed by diacylglycerol kinase (ATP): 122579039, 122579224, 122590045, 122592688, 122597945, 122598451, 122599277.
- Phosphatidylcholine => Choline phosphate + 1,2-Diacyl-sn-glycerol. Phosphatidylcholine + H2O <=> 1,2-Diacyl-sn-glycerol + Choline phosphate (R01312, EC 3.1.4.3). Catalysed by phospholipase C: 122586960.
- Phosphatidylcholine => 1-Acyl-sn-glycero-3-phosphocholine. Phosphatidylcholine + H2O <=> 1-Acyl-sn-glycero-3-phosphocholine + Fatty acid (R01315, EC 3.1.1.4). Catalysed by TAG lipase / steryl ester hydrolase / phospholipase A2 / LPA acyltransferase: 122582236, 122594377.
- 1-Acyl-sn-glycero-3-phosphocholine => Phosphatidylcholine. Acyl-CoA + 1-Acyl-sn-glycero-3-phosphocholine <=> CoA + Phosphatidylcholine (R01318, EC 2.3.1.23). Catalysed by lysophospholipid acyltransferase: 122580235, 122580716.
- sn-Glycerol 3-phosphate <=> Glycerone phosphate. sn-Glycerol 3-phosphate + NAD+ <=> Glycerone phosphate + NADH + H+ (R00842, EC 1.1.1.8). Catalysed by glycerol-3-phosphate dehydrogenase (NAD+): 122588412, 122589331, 122593180, 122606914.
- 1-Acyl-sn-glycerol 3-phosphate => Phosphatidate. Phosphatidate + CoA <=> 1-Acyl-sn-glycerol 3-phosphate + Acyl-CoA (R02241, EC 2.3.1.51). Catalysed by 1-acyl-sn-glycerol-3-phosphate acyltransferase: 122603363; lysocardiolipin and lysophospholipid acyltransferase: 122589407, 122596417, 122607146; lysophospholipid acyltransferase: 122580235, 122580716; lysophosphatidic acid acyltransferase / lysophosphatidylinositol acyltransferase: 122582395, 122604791, 122604792, 122606739; TAG lipase / steryl ester hydrolase / phospholipase A2 / LPA acyltransferase: 122582236, 122594377.
- sn-Glycerol 3-phosphate <=> Glycerone phosphate. sn-Glycerol 3-phosphate + FAD <=> Glycerone phosphate + FADH2 (R00848, EC 1.1.5.3). Catalysed by glycerol-3-phosphate dehydrogenase: 122585831, 122587273.
- sn-Glycerol 3-phosphate => 1-Acyl-sn-glycerol 3-phosphate. sn-Glycerol 3-phosphate + Acyl-CoA <=> 1-Acyl-sn-glycerol 3-phosphate + CoA (R00851, EC 2.3.1.15). Catalysed by glycerol-3-phosphate O-acyltransferase: 122599448; glycerol-3-phosphate O-acyltransferase 3/4: 122584767, 122593823; glycerol-3-phosphate acyltransferase: 122585933, 122588095, 122588096, 122592635, 122593745, 122596192, 122605361, 122607006, 122607032.
- CDP-glycerol => sn-Glycerol 3-phosphate. CDP-glycerol + H2O <=> CMP + sn-Glycerol 3-phosphate (R00855, EC 3.6.1.16). Catalysed by manganese-dependent ADP-ribose/CDP-alcohol diphosphatase: 122590303.
- Acyl-CoA + sn-Glycerol 3-phosphate => 2-Acyl-sn-glycerol 3-phosphate. sn-Glycerol 3-phosphate + Acyl-CoA <=> 2-Acyl-sn-glycerol 3-phosphate + CoA (R06872, EC 2.3.1.198). Catalysed by glycerol-3-phosphate acyltransferase: 122585933, 122588095, 122588096, 122592635, 122593745, 122596192, 122605361, 122607006, 122607032.
- Phosphatidylethanolamine => Ethanolamine phosphate + 1,2-Diacyl-sn-glycerol. Phosphatidylethanolamine + H2O <=> 1,2-Diacyl-sn-glycerol + Ethanolamine phosphate (R02052, EC 3.1.4.3). Catalysed by phospholipase C: 122586960.
- Phosphatidylethanolamine => 1-Acyl-sn-glycero-3-phosphoethanolamine. Phosphatidylethanolamine + H2O <=> 1-Acyl-sn-glycero-3-phosphoethanolamine + Fatty acid (R02053, EC 3.1.1.4). Catalysed by TAG lipase / steryl ester hydrolase / phospholipase A2 / LPA acyltransferase: 122582236, 122594377.
- 1-Acyl-sn-glycero-3-phosphoethanolamine => Phosphatidylethanolamine. Phosphatidylethanolamine + CoA <=> 1-Acyl-sn-glycero-3-phosphoethanolamine + Acyl-CoA (R04480, EC 2.3.1.23). Catalysed by lysophospholipid acyltransferase: 122580235, 122580716.
- Phosphatidylglycerol => 1,2-Diacyl-sn-glycerol + 1,2-Diacyl-sn-glycerol. Phosphatidylglycerol + H2O <=> 1,2-Diacyl-sn-glycerol + sn-Glycerol 3-phosphate (R02027, EC 3.1.4.3). Catalysed by phospholipase C: 122586960.
- Monolysocardiolipin => Cardiolipin. Acyl-CoA + Monolysocardiolipin <=> CoA + Cardiolipin (R09037, EC 2.3.1.-). Catalysed by lysocardiolipin and lysophospholipid acyltransferase: 122589407, 122596417, 122607146.
- 1-Acylglycerophosphoinositol => 1-Phosphatidyl-D-myo-inositol. Acyl-CoA + 1-Acylglycerophosphoinositol <=> CoA + 1-Phosphatidyl-D-myo-inositol (R09034, EC 2.3.1.-). Catalysed by lysocardiolipin and lysophospholipid acyltransferase: 122589407, 122596417, 122607146; lysophospholipid acyltransferase: 122580235, 122580716; lysophosphatidic acid acyltransferase / lysophosphatidylinositol acyltransferase: 122582395, 122604791, 122604792, 122606739.
- 1-Acyl-sn-glycero-3-phosphoserine => Phosphatidylserine. Acyl-CoA + 1-Acyl-sn-glycero-3-phosphoserine <=> CoA + Phosphatidylserine (R09035, EC 2.3.1.-). Catalysed by lysophospholipid acyltransferase: 122580235, 122580716.
- 1-Acyl-sn-glycero-3-phosphoglycerol => Phosphatidylglycerol. Acyl-CoA + 1-Acyl-sn-glycero-3-phosphoglycerol <=> CoA + Phosphatidylglycerol (R09036, EC 2.3.1.-). Catalysed by lysocardiolipin and lysophospholipid acyltransferase: 122589407, 122596417, 122607146; lysophospholipid acyltransferase: 122580235, 122580716.

[Modules complete in this genome]
- Phosphatidylethanolamine (PE) biosynthesis, ethanolamine => PE (M00092)
